# Protein biosynthesis > ribosome biogenesis > large ribosomal subunit (LSU) > LSU processome > 60S ribosomal subunit cytoplasmic maturation > maturation factor (GDP1)

Organism: Lotus japonicus
Source: MapMan bin assignment (MapMan store resource 543)

Genes assigned to this bin (1):
- lotjagi4g1v0430200

Identifier: 17.1.2.2.3.7
Parent bin: Protein biosynthesis > ribosome biogenesis > large ribosomal subunit (LSU) > LSU processome > 60S ribosomal subunit cytoplasmic maturation
